DNA replication - Aliiglaciecola sp. LCG003
KEGG pathway alii03030
Organism: Aliiglaciecola sp. LCG003 (Prokaryotes > Bacteria > other Gammaproteobacteria > Aliiglaciecola)
Projected from a reference pathway through KEGG orthologs, so not all of it need apply to this organism.
Class: Genetic Information Processing > Replication and repair

A complex network of interacting proteins and enzymes is required for DNA replication. Generally, DNA replication follows a multistep enzymatic pathway. At the DNA replication fork, a DNA helicase (DnaB or MCM complex) precedes the DNA synthetic machinery and unwinds the duplex parental DNA in cooperation with the SSB or RPA. On the leading strand, replication occurs continuously in a 5 to 3 direction, whereas on the lagging strand, DNA replication occurs discontinuously by synthesis and joining of short Okazaki fragments. In prokaryotes, the leading strand replication apparatus consists of a DNA polymerase (pol III core), a sliding clamp (beta), and a clamp loader (gamma delta complex). The DNA primase (DnaG) is needed to form RNA primers. Normally, during replication of the lagging-strand DNA template, an RNA primer is removed either by an RNase H or by the 5 to 3 exonuclease activity of DNA pol I, and the DNA ligase joins the Okazaki fragments. In eukaryotes, three DNA polymerases (alpha, delta, and epsilon) have been identified. DNA primase forms a permanent complex with DNA polymerase alpha. PCNA and RFC function as a clamp and a clamp loader. FEN 1 and RNase H1 remove the RNA from the Okazaki fragments and DNA ligase I joins the DNA.

[Genes]
- dnaN (QR722_00010): DNA polymerase III subunit beta [K02338; EC 2.7.7.7]
- polA (QR722_00065): DNA polymerase I [K02335; EC 2.7.7.7]
- ssb (QR722_01190): single-stranded DNA-binding protein [K03111]
- dnaB (QR722_01690): replicative DNA helicase [K02314; EC 5.6.2.3]
- QR722_03305: DNA polymerase III subunit chi [K02339; EC 2.7.7.7]
- ligA (QR722_07700): NAD-dependent DNA ligase LigA [K01972; EC 6.5.1.2]
- holB (QR722_10075): DNA polymerase III subunit delta' [K02341; EC 2.7.7.7]
- holA (QR722_10625): DNA polymerase III subunit delta [K02340; EC 2.7.7.7]
- dnaQ (QR722_10825): DNA polymerase III subunit epsilon [K02342; EC 2.7.7.7]
- rnhA (QR722_10830): ribonuclease HI [K03469; EC 3.1.26.4]
- dnaX (QR722_11635): DNA polymerase III subunit gamma/tau [K02343; EC 2.7.7.7]
- QR722_12025: 3'-5' exonuclease [K02342; EC 2.7.7.7]
- dnaE (QR722_14420): DNA polymerase III subunit alpha [K02337; EC 2.7.7.7]
- rnhB (QR722_14425): ribonuclease HII [K03470; EC 3.1.26.4]
- dnaG (QR722_15785): DNA primase [K02316; EC 2.7.7.101]
- QR722_15980: 3'-5' exonuclease [K02342; EC 2.7.7.7]
